Fatty acid biosynthesis in Weissella ceti

Class: Lipid metabolism. Proteins placed by automatic annotation (unreviewed entries).

Member: beta-ketoacyl-[acyl-carrier-protein] synthase III (EC 2.3.1.180). Genes: fabH (WS74_0570, A0A075U001)
  malonyl-[ACP] + acetyl-CoA + H(+) = 3-oxobutanoyl-[ACP] + CO2 + CoA [RHEA:12080]
Member: beta-ketoacyl-[acyl-carrier-protein] synthase I (EC 2.3.1.41); beta-ketoacyl-[acyl-carrier-protein] synthase II (EC 2.3.1.179). Genes: WS74_0564 (A0A088GFW3)
  a fatty acyl-[ACP] + malonyl-[ACP] + H(+) = a 3-oxoacyl-[ACP] + holo-[ACP] + CO2 [RHEA:22836]
  (9Z)-hexadecenoyl-[ACP] + malonyl-[ACP] + H(+) = 3-oxo-(11Z)-octadecenoyl-[ACP] + holo-[ACP] + CO2 [RHEA:55040]
Other members. Genes: acpP (WS74_0332, A0A075TY63), WS74_0563 (A0A075U5V6), acpP (WS74_0569, A0A075U5W3)
